# Protein biosynthesis > organelle machinery > plastidial ribosome > small ribosomal subunit proteome

Organism: Solanum tuberosum
Source: MapMan bin assignment (PLAZA 5.0)

Protein biosynthesis > organelle machinery > plastidial ribosome > small ribosomal subunit proteome > component psRPS1 (2):
LOC102588477, LOC102588822

Protein biosynthesis > organelle machinery > plastidial ribosome > small ribosomal subunit proteome > component psRPS10 (1):
LOC102600501

Protein biosynthesis > organelle machinery > plastidial ribosome > small ribosomal subunit proteome > component psRPS13 or mtRPS13 (1):
LOC102582667

Protein biosynthesis > organelle machinery > plastidial ribosome > small ribosomal subunit proteome > component psRPS15 (1):
rps15

Protein biosynthesis > organelle machinery > plastidial ribosome > small ribosomal subunit proteome > component psRPS17 (1):
LOC102591306

Protein biosynthesis > organelle machinery > plastidial ribosome > small ribosomal subunit proteome > component psRPS18 (1):
rps18

Protein biosynthesis > organelle machinery > plastidial ribosome > small ribosomal subunit proteome > component psRPS20 (1):
- LOC102597213 (30S ribosomal protein S20, chloroplastic)

Protein biosynthesis > organelle machinery > plastidial ribosome > small ribosomal subunit proteome > component psRPS21 or mtRPS21 (2):
LOC102602305, LOC102594896

Protein biosynthesis > organelle machinery > plastidial ribosome > small ribosomal subunit proteome > component psPSRP3 (2):
LOC102580996, LOC102591743

Protein biosynthesis > organelle machinery > plastidial ribosome > small ribosomal subunit proteome > component psPSRP4 (1):
- LOC102586850 (30S ribosomal protein S31, chloroplastic)

Protein biosynthesis > organelle machinery > plastidial ribosome > small ribosomal subunit proteome > component psRPS4 (1):
- PGSC0003DMG400024039

Protein biosynthesis > organelle machinery > plastidial ribosome > small ribosomal subunit proteome > component psRPS5 (1):
LOC102585478

Protein biosynthesis > organelle machinery > plastidial ribosome > small ribosomal subunit proteome > component psRPS6 (1):
LOC102603924

Protein biosynthesis > organelle machinery > plastidial ribosome > small ribosomal subunit proteome > component psRPS7 (2):
- PGSC0003DMG400011820
- PGSC0003DMG400038200

Protein biosynthesis > organelle machinery > plastidial ribosome > small ribosomal subunit proteome > component psRPS9 (1):
LOC102590993

Identifier: 17.7.2.2
Parent bin: Protein biosynthesis > organelle machinery > plastidial ribosome
Child terms with annotated genes: Protein biosynthesis > organelle machinery > plastidial ribosome > small ribosomal subunit proteome > component psRPS1 (2); Protein biosynthesis > organelle machinery > plastidial ribosome > small ribosomal subunit proteome > component psRPS10 (1); Protein biosynthesis > organelle machinery > plastidial ribosome > small ribosomal subunit proteome > component psRPS13 or mtRPS13 (1); Protein biosynthesis > organelle machinery > plastidial ribosome > small ribosomal subunit proteome > component psRPS15 (1); Protein biosynthesis > organelle machinery > plastidial ribosome > small ribosomal subunit proteome > component psRPS17 (1); Protein biosynthesis > organelle machinery > plastidial ribosome > small ribosomal subunit proteome > component psRPS18 (1); Protein biosynthesis > organelle machinery > plastidial ribosome > small ribosomal subunit proteome > component psRPS20 (1); Protein biosynthesis > organelle machinery > plastidial ribosome > small ribosomal subunit proteome > component psRPS21 or mtRPS21 (2); Protein biosynthesis > organelle machinery > plastidial ribosome > small ribosomal subunit proteome > component psPSRP3 (2); Protein biosynthesis > organelle machinery > plastidial ribosome > small ribosomal subunit proteome > component psPSRP4 (1); Protein biosynthesis > organelle machinery > plastidial ribosome > small ribosomal subunit proteome > component psRPS4 (1); Protein biosynthesis > organelle machinery > plastidial ribosome > small ribosomal subunit proteome > component psRPS5 (1); Protein biosynthesis > organelle machinery > plastidial ribosome > small ribosomal subunit proteome > component psRPS6 (1); Protein biosynthesis > organelle machinery > plastidial ribosome > small ribosomal subunit proteome > component psRPS7 (2); Protein biosynthesis > organelle machinery > plastidial ribosome > small ribosomal subunit proteome > component psRPS9 (1)
